Glycerolipid metabolism in Bacillus horikoshii 20a
Subsystem of EMBL GEMs Bacillus horikoshii 20a, a genome-scale metabolic model of Bacillus horikoshii 20a. It holds 3 reactions and 4 genes.
The model file names no subsystems; reactions are grouped by the subsystem or pathway that their identifiers have in BiGG, VMH, KEGG or MetaCyc, so a group may be only a fragment of its pathway.

1. Alcohol dehydrogenase  glycerol  NADP (ALCD19y), EC 1.1.1.72
   D-Glyceraldehyde + H+ + NADPH -> Glycerol + NADP+  (cytosol)
   Genes: B4U37_RS13320 [WP_088020293_1]

2. Dihydroxyacetone kinase (DHAK), EC 2.7.1.29
   ATP + Dihydroxyacetone -> ADP + Dihydroxyacetone phosphate + H+  (cytosol)
   Genes: B4U37_RS21130 [WP_088019934_1]

3. D-Glyceraldehyde dehydrogenase (GLYALDDr), EC 1.2.1.3
   D-Glyceraldehyde + H2O + NAD+ -> (R)-Glycerate + 2 H+ + NADH  (cytosol)
   Genes: adh [WP_088018327_1] or B4U37_RS11790 [WP_088018390_1]

Genes: B4U37_RS13320, B4U37_RS21130, adh, B4U37_RS11790